Organism: Eragrostis curvula
Source: MapMan bin assignment (PLAZA 5.0)

Genes assigned to this bin (4):
EJB05_03483, EJB05_03497, EJB05_18841, EJB05_18898

MapMan bin: RNA processing > organelle machinery > RNA modification > C-to-U RNA editing > PPR-type RNA editing factor activities > RNA editing factor (OTP72)
Identifier: 16.11.3.3.4.26
Parent bin: RNA processing > organelle machinery > RNA modification > C-to-U RNA editing > PPR-type RNA editing factor activities
